MapMan bin: Vesicle trafficking > post-Golgi trafficking > clathrin coated vesicle (CCV) machinery
Species: Saccharum spontaneum
Database: MapMan bin assignment (PLAZA 5.0)
Identifier: 22.3.1
Parent bin: Vesicle trafficking > post-Golgi trafficking
Child terms with annotated genes: Vesicle trafficking > post-Golgi trafficking > clathrin coated vesicle (CCV) machinery > clathrin triskelion structure (15); Vesicle trafficking > post-Golgi trafficking > clathrin coated vesicle (CCV) machinery > AP-1 trans-Golgi network cargo adaptor complex (19); Vesicle trafficking > post-Golgi trafficking > clathrin coated vesicle (CCV) machinery > AP-2 cargo adaptor complex (8); Vesicle trafficking > post-Golgi trafficking > clathrin coated vesicle (CCV) machinery > AP-3 cargo adaptor complex (11); Vesicle trafficking > post-Golgi trafficking > clathrin coated vesicle (CCV) machinery > AP-4 vacuole cargo adaptor complex (10); Vesicle trafficking > post-Golgi trafficking > clathrin coated vesicle (CCV) machinery > AP-5 cargo adaptor complex (8); Vesicle trafficking > post-Golgi trafficking > clathrin coated vesicle (CCV) machinery > TPLATE cargo co-adaptor complex (25); Vesicle trafficking > post-Golgi trafficking > clathrin coated vesicle (CCV) machinery > CCV accessory factor activities (32); Vesicle trafficking > post-Golgi trafficking > clathrin coated vesicle (CCV) machinery > CCV plasma membrane detachment (10)

Vesicle trafficking > post-Golgi trafficking > clathrin coated vesicle (CCV) machinery > clathrin triskelion structure (15):
- Sspon.02G0019160-1A
- Sspon.02G0019160-2C
- Sspon.02G0019160-3D
- Sspon.05G0000700-1A
- Sspon.05G0000700-2T
- Sspon.05G0029660-1B
- Sspon.05G0029670-1B
- Sspon.05G0036590-1C
- Sspon.05G0039590-1D
- Sspon.07G0027940-1B
- Sspon.07G0027940-1P
- Sspon.08G0000140-1A
- Sspon.08G0000140-1P
- Sspon.08G0000140-2C
- Sspon.08G0000140-2P

Vesicle trafficking > post-Golgi trafficking > clathrin coated vesicle (CCV) machinery > AP-1 trans-Golgi network cargo adaptor complex (19):
Sspon.01G0056700-2D, Sspon.01G0047490-2D, Sspon.01G0056700-1C, Sspon.01G0010070-2B, Sspon.08G0013820-2B, Sspon.04G0031030-1C, Sspon.08G0023180-1B, Sspon.03G0008150-1A, Sspon.08G0030100-1D, Sspon.08G0013820-1P, Sspon.01G0047490-1B, Sspon.01G0010070-4D, Sspon.04G0001290-2B, Sspon.08G0013820-1A, Sspon.01G0010070-3C, Sspon.04G0001280-2P, Sspon.03G0008150-2B, Sspon.08G0013820-3D, Sspon.01G0010070-1A

Vesicle trafficking > post-Golgi trafficking > clathrin coated vesicle (CCV) machinery > AP-2 cargo adaptor complex (8):
- Sspon.01G0000710-1A
- Sspon.01G0010070-1A
- Sspon.01G0010070-2B
- Sspon.01G0010070-3C
- Sspon.01G0010070-4D
- Sspon.04G0005910-3D
- Sspon.05G0016930-1A
- Sspon.07G0020480-2B

Vesicle trafficking > post-Golgi trafficking > clathrin coated vesicle (CCV) machinery > AP-3 cargo adaptor complex (11):
Sspon.04G0020090-1P, Sspon.02G0043920-2C, Sspon.04G0016770-1A, Sspon.06G0013730-3C, Sspon.06G0013730-2B, Sspon.01G0036680-1B, Sspon.02G0043920-1B, Sspon.04G0020090-2C, Sspon.06G0013730-1A, Sspon.06G0013730-1P, Sspon.01G0036680-2D

Vesicle trafficking > post-Golgi trafficking > clathrin coated vesicle (CCV) machinery > AP-4 vacuole cargo adaptor complex (10):
- Sspon.02G0033920-2C
- Sspon.03G0000530-1A
- Sspon.03G0000530-3C
- Sspon.03G0005970-2D
- Sspon.03G0005990-1A
- Sspon.03G0005990-1P
- Sspon.03G0005990-2D
- Sspon.05G0000160-2B
- Sspon.06G0006870-1A
- Sspon.06G0006870-3D

Vesicle trafficking > post-Golgi trafficking > clathrin coated vesicle (CCV) machinery > AP-5 cargo adaptor complex (8):
- Sspon.02G0027910-1A
- Sspon.02G0027910-2B
- Sspon.02G0027910-3C
- Sspon.04G0021510-2D
- Sspon.05G0003250-1P
- Sspon.05G0003250-2C
- Sspon.05G0003250-3D
- Sspon.05G0003260-1A

Vesicle trafficking > post-Golgi trafficking > clathrin coated vesicle (CCV) machinery > TPLATE cargo co-adaptor complex (25):
- Sspon.01G0007120-1P
- Sspon.01G0007120-2C
- Sspon.01G0023170-1A
- Sspon.01G0023170-2D
- Sspon.01G0023310-1A
- Sspon.01G0023310-2B
- Sspon.01G0033460-1A
- Sspon.01G0033460-1P
- Sspon.01G0033460-2D
- Sspon.01G0033490-1A
- Sspon.01G0050080-1B
- Sspon.01G0050080-2C
- Sspon.03G0010070-1A
- Sspon.03G0010070-2B
- Sspon.03G0010070-3C
- Sspon.03G0010070-4D
- Sspon.05G0018240-1A
- Sspon.05G0018240-2B
- Sspon.05G0018240-3C
- Sspon.05G0018240-4D
- Sspon.06G0008470-2C
- Sspon.08G0000560-1A
- Sspon.08G0000560-1P
- Sspon.08G0000560-2C
- Sspon.08G0000560-3D

Vesicle trafficking > post-Golgi trafficking > clathrin coated vesicle (CCV) machinery > CCV accessory factor activities (32):
Sspon.07G0001340-2B, Sspon.02G0028240-2B, Sspon.07G0007600-2B, Sspon.07G0001340-1P, Sspon.04G0028550-2C, Sspon.07G0007600-3C, Sspon.08G0002240-2C, Sspon.03G0014410-1A, Sspon.01G0016490-1A, Sspon.06G0018230-4D, Sspon.03G0024920-2B, Sspon.07G0007600-1A, Sspon.07G0001340-4D, Sspon.07G0001340-1A, Sspon.03G0024920-3C, Sspon.07G0001340-3C, Sspon.07G0015560-2B, Sspon.03G0024920-1A, Sspon.02G0028240-3D, Sspon.02G0028240-1A, Sspon.06G0018230-3C, Sspon.07G0030090-2D, Sspon.03G0008390-2B, Sspon.06G0018230-2B, Sspon.03G0024920-1P,
Sspon.08G0002240-3D, Sspon.03G0014410-2B, Sspon.07G0001340-2P, Sspon.07G0002900-3D, Sspon.01G0005400-3D, Sspon.07G0002900-2B, Sspon.03G0014410-1T

Vesicle trafficking > post-Golgi trafficking > clathrin coated vesicle (CCV) machinery > CCV plasma membrane detachment (10):
- Sspon.04G0003840-1A
- Sspon.04G0003840-1P
- Sspon.04G0003840-2B
- Sspon.04G0003840-2P
- Sspon.04G0003840-3C
- Sspon.04G0003840-3P
- Sspon.04G0003840-4P
- Sspon.06G0006250-1A
- Sspon.06G0006250-2B
- Sspon.06G0006250-3C
